Polynucleobacter paneuropaeus JS-Vilge-20-A6

Carbohydrate-active enzymes of this genome, by CAZy family (locus or protein name [GenBank protein]).
Taxonomy ID: 2527775
Lineage: cellular organisms; Bacteria; Pseudomonadati; Pseudomonadota; Betaproteobacteria; Burkholderiales; Burkholderiaceae; Polynucleobacter
Glycoside Hydrolases (GH) in 9 proteins; GlycosylTransferases (GT) in 31 proteins; Carbohydrate Esterases (CE) in 2 proteins; Carbohydrate-Binding Modules (CBM) in 1 proteins

GH3 (1): G6719_06295 (NagZ) [QWD06862.1]
GH23 (3): G6719_08735 [QWD07533.1]; G6719_01895 [QWD06084.1]; G6719_05360 [QWD07494.1]
GH33 (1): G6719_06110 [QWD06827.1]
GH73 (1): G6719_04015 (FlgJ) [QWD06459.1]
GH102 (1): G6719_00845 [QWD05899.1]
GH103 (1): G6719_06535 [QWD06908.1]
GT2 (9): G6719_01635 [QWD06039.1]; G6719_02230 [QWD06145.1]; G6719_01670 [QWD06046.1]; G6719_01350 [QWD05988.1]; G6719_01650 [QWD06042.1]; G6719_05960 (PgaC) [QWD06800.1]; G6719_06190 [QWD06843.1]; G6719_05945 (PgaC) [QWD06797.1]; G6719_02225 [QWD06144.1]
GT4 (3): G6719_01710 [QWD06054.1]; G6719_01665 [QWD06045.1]; G6719_05220 [QWD06669.1]
GT9 (3): G6719_07925 (WaaF) [QWD07164.1]; G6719_02220 [QWD06143.1]; G6719_01385 (WaaC) [QWD05994.1]
GT11 (2): G6719_01655 [QWD06043.1]; G6719_03940 [QWD06444.1]
GT17 (1): G6719_01355 (fragment) [QWD05989.1]
GT19 (1): G6719_03020 (LpxB) [QWD06282.1]
GT25 (1): G6719_03910 (fragment) [QWD06439.1]
GT28 (1): G6719_00930 (MurG) [QWD07413.1]
GT30 (1): G6719_07810 [QWD07142.1]
GT41 (2): G6719_00640 [QWD05861.1]; G6719_00645 [QWD05862.1]
GT51 (2): G6719_00495 [QWD05834.1]; G6719_01190 (MtgA) [QWD05959.1]
GT83 (1): G6719_06180 [QWD06841.1]
GT104 (1): G6719_06285 (EarP) [QWD06860.1]
GT119 (2): G6719_00925 (FtsW) [QWD05913.1]; G6719_08865 (RodA) [QWD07334.1]
GTnc (1): G6719_01330 [QWD05984.1]
CE4+GH153 (1): G6719_05970 (PgaB) [QWD06802.1]
CE11 (1): G6719_00965 [QWD07414.1]
CBM50 (1): G6719_03515 [QWD06374.1]